Mycolic acid biosynthesis - Pseudomonas marincola
KEGG pathway pmao00074
Organism: Pseudomonas marincola (Prokaryotes > Bacteria > other Gammaproteobacteria > Pseudomonas)
Genes are placed on KEGG's reference pathway by orthology. The organism may not use every step.
Only part of this genome's gene assignments is listed here.
Class: Metabolism > Lipid metabolism

Reactions
  Malonyl-CoA + Acyl-carrier protein => Malonyl-[acyl-carrier protein]. Malonyl-CoA + Acyl-carrier protein <=> CoA + Malonyl-[acyl-carrier protein] (R01626, EC 2.3.1.39). Catalysed by [acyl-carrier-protein] S-malonyltransferase: fabD (PMYSY11_1996).
  Apo-[acyl-carrier protein] => Acyl-carrier protein. CoA + Apo-[acyl-carrier protein] <=> Adenosine 3',5'-bisphosphate + Acyl-carrier protein (R01625, EC 2.7.8.7). Catalysed by enterobactin synthetase component D / holo-[acyl-carrier protein] synthase: PMYSY11_2852.
